# Fatty acid biosynthesis - Pseudozyma flocculosa
KEGG pathway pfp00061
Organism: Pseudozyma flocculosa (Eukaryotes > Fungi > Basidiomycetes > Ustilaginomycetes)
Projected from a reference pathway through KEGG orthologs, so not all of it need apply to this organism.
Class: Metabolism > Lipid metabolism

Fatty acid biosynthesis, elongation (module M00083, complete in this genome):
Step 1: Acetyl-[acyl-carrier protein] + Malonyl-[acyl-carrier protein] => Acetoacetyl-[acp]. Acetyl-[acyl-carrier protein] + Malonyl-[acyl-carrier protein] <=> Acetoacetyl-[acp] + CO2 + Acyl-carrier protein (R04355, EC 2.3.1.86). Catalysed by fatty acid synthase subunit alpha, fungi type: fas2 (PFL1_00007), PFL1_04986.
Step 2: Acetoacetyl-[acp] <=> (3R)-3-Hydroxybutanoyl-[acyl-carrier protein]. (3R)-3-Hydroxybutanoyl-[acyl-carrier protein] + NADP+ <=> Acetoacetyl-[acp] + NADPH + H+ (R04533, EC 1.1.1.100, 2.3.1.86). Catalysed by 3-oxoacyl-[acyl-carrier protein] reductase: PFL1_03688; fatty acid synthase subunit alpha, fungi type: fas2, PFL1_04986.
Step 3: (3R)-3-Hydroxybutanoyl-[acyl-carrier protein] <=> But-2-enoyl-[acyl-carrier protein]. Reaction R04428. No gene is listed for this step.
Step 4: But-2-enoyl-[acyl-carrier protein] <=> Butyryl-[acp]. Reaction R04429 or R04430. No gene is listed for this step.
Step 5: Butyryl-[acp] + Malonyl-[acyl-carrier protein] => 3-Oxohexanoyl-[acp]. Butyryl-[acp] + Malonyl-[acyl-carrier protein] <=> 3-Oxohexanoyl-[acp] + CO2 + Acyl-carrier protein (R04952, EC 2.3.1.86). Catalysed by fatty acid synthase subunit alpha, fungi type: fas2, PFL1_04986.
Step 6: 3-Oxohexanoyl-[acp] <=> (3R)-3-Hydroxyhexanoyl-[acyl-carrier protein]. (3R)-3-Hydroxyhexanoyl-[acyl-carrier protein] + NADP+ <=> 3-Oxohexanoyl-[acp] + NADPH + H+ (R04953, EC 1.1.1.100, 2.3.1.86). Catalysed by 3-oxoacyl-[acyl-carrier protein] reductase: PFL1_03688; fatty acid synthase subunit alpha, fungi type: fas2, PFL1_04986.
Step 7: (3R)-3-Hydroxyhexanoyl-[acyl-carrier protein] <=> trans-Hex-2-enoyl-[acp]. Reaction R04954. No gene is listed for this step.
Step 8: trans-Hex-2-enoyl-[acp] <=> Hexanoyl-[acp]. Reaction R04955 or R04956. No gene is listed for this step.
Step 9: Hexanoyl-[acp] + Malonyl-[acyl-carrier protein] => 3-Oxooctanoyl-[acp]. Hexanoyl-[acp] + Malonyl-[acyl-carrier protein] <=> 3-Oxooctanoyl-[acp] + CO2 + Acyl-carrier protein (R04957, EC 2.3.1.86). Catalysed by fatty acid synthase subunit alpha, fungi type: fas2, PFL1_04986.
Step 10: 3-Oxooctanoyl-[acp] <=> (3R)-3-Hydroxyoctanoyl-[acyl-carrier protein]. (3R)-3-Hydroxyoctanoyl-[acyl-carrier protein] + NADP+ <=> 3-Oxooctanoyl-[acp] + NADPH + H+ (R04536, EC 1.1.1.100, 2.3.1.86). Catalysed by 3-oxoacyl-[acyl-carrier protein] reductase: PFL1_03688; fatty acid synthase subunit alpha, fungi type: fas2, PFL1_04986.
Step 11: (3R)-3-Hydroxyoctanoyl-[acyl-carrier protein] <=> trans-Oct-2-enoyl-[acp]. Reaction R04537. No gene is listed for this step.
Step 12: trans-Oct-2-enoyl-[acp] <=> Octanoyl-[acp]. Reaction R04958 or R04959. No gene is listed for this step.
Step 13: Octanoyl-[acp] + Malonyl-[acyl-carrier protein] => 3-Oxodecanoyl-[acp]. Octanoyl-[acp] + Malonyl-[acyl-carrier protein] <=> 3-Oxodecanoyl-[acp] + CO2 + Acyl-carrier protein (R04960, EC 2.3.1.86). Catalysed by fatty acid synthase subunit alpha, fungi type: fas2, PFL1_04986.
Step 14: 3-Oxodecanoyl-[acp] <=> (3R)-3-Hydroxydecanoyl-[acyl-carrier protein]. (3R)-3-Hydroxydecanoyl-[acyl-carrier protein] + NADP+ <=> 3-Oxodecanoyl-[acp] + NADPH (R04534, EC 1.1.1.100, 2.3.1.86). Catalysed by 3-oxoacyl-[acyl-carrier protein] reductase: PFL1_03688; fatty acid synthase subunit alpha, fungi type: fas2, PFL1_04986.
Step 15: (3R)-3-Hydroxydecanoyl-[acyl-carrier protein] <=> trans-Dec-2-enoyl-[acp]. Reaction R04535. No gene is listed for this step.
Step 16: trans-Dec-2-enoyl-[acp] <=> Decanoyl-[acp]. Reaction R04961 or R04962. No gene is listed for this step.
Step 17: Decanoyl-[acp] + Malonyl-[acyl-carrier protein] => 3-Oxododecanoyl-[acp]. Decanoyl-[acp] + Malonyl-[acyl-carrier protein] <=> 3-Oxododecanoyl-[acp] + CO2 + Acyl-carrier protein (R04963, EC 2.3.1.86). Catalysed by fatty acid synthase subunit alpha, fungi type: fas2, PFL1_04986.
Step 18: 3-Oxododecanoyl-[acp] <=> (3R)-3-Hydroxydodecanoyl-[acyl-carrier protein]. (3R)-3-Hydroxydodecanoyl-[acyl-carrier protein] + NADP+ <=> 3-Oxododecanoyl-[acp] + NADPH + H+ (R04964, EC 1.1.1.100, 2.3.1.86). Catalysed by 3-oxoacyl-[acyl-carrier protein] reductase: PFL1_03688; fatty acid synthase subunit alpha, fungi type: fas2, PFL1_04986.
Step 19: (3R)-3-Hydroxydodecanoyl-[acyl-carrier protein] <=> trans-Dodec-2-enoyl-[acp]. Reaction R04965. No gene is listed for this step.
Step 20: trans-Dodec-2-enoyl-[acp] <=> Dodecanoyl-[acyl-carrier protein]. Reaction R04724 or R04725. No gene is listed for this step.
Step 21: Dodecanoyl-[acyl-carrier protein] + Malonyl-[acyl-carrier protein] => 3-Oxotetradecanoyl-[acp]. Dodecanoyl-[acyl-carrier protein] + Malonyl-[acyl-carrier protein] <=> 3-Oxotetradecanoyl-[acp] + CO2 + Acyl-carrier protein (R04726, EC 2.3.1.86). Catalysed by fatty acid synthase subunit alpha, fungi type: fas2, PFL1_04986.
Step 22: 3-Oxotetradecanoyl-[acp] <=> (3R)-3-Hydroxytetradecanoyl-[acyl-carrier protein]. (3R)-3-Hydroxytetradecanoyl-[acyl-carrier protein] + NADP+ <=> 3-Oxotetradecanoyl-[acp] + NADPH + H+ (R04566, EC 1.1.1.100, 2.3.1.86). Catalysed by 3-oxoacyl-[acyl-carrier protein] reductase: PFL1_03688; fatty acid synthase subunit alpha, fungi type: fas2, PFL1_04986.
Step 23: (3R)-3-Hydroxytetradecanoyl-[acyl-carrier protein] <=> trans-Tetradec-2-enoyl-[acp]. Reaction R04568. No gene is listed for this step.
Step 24: trans-Tetradec-2-enoyl-[acp] <=> Tetradecanoyl-[acp]. Reaction R04966 or R04967. No gene is listed for this step.
Step 25: Tetradecanoyl-[acp] + Malonyl-[acyl-carrier protein] => 3-Oxohexadecanoyl-[acp]. Tetradecanoyl-[acp] + Malonyl-[acyl-carrier protein] <=> 3-Oxohexadecanoyl-[acp] + CO2 + Acyl-carrier protein (R04968, EC 2.3.1.86). Catalysed by fatty acid synthase subunit alpha, fungi type: fas2, PFL1_04986.
Step 26: 3-Oxohexadecanoyl-[acp] <=> (3R)-3-Hydroxypalmitoyl-[acyl-carrier protein]. (3R)-3-Hydroxypalmitoyl-[acyl-carrier protein] + NADP+ <=> 3-Oxohexadecanoyl-[acp] + NADPH + H+ (R04543, EC 1.1.1.100, 2.3.1.86). Catalysed by 3-oxoacyl-[acyl-carrier protein] reductase: PFL1_03688; fatty acid synthase subunit alpha, fungi type: fas2, PFL1_04986.
Step 27: (3R)-3-Hydroxypalmitoyl-[acyl-carrier protein] <=> trans-Hexadec-2-enoyl-[acp]. Reaction R04544. No gene is listed for this step.
Step 28: trans-Hexadec-2-enoyl-[acp] <=> Hexadecanoyl-[acp]. Reaction R04969 or R04970. No gene is listed for this step.

Further reactions:
- Acetyl-CoA <=> Malonyl-CoA. ATP + Acetyl-CoA + HCO3- <=> ADP + Orthophosphate + Malonyl-CoA (R00742, EC 6.4.1.2). Catalysed by acetyl-CoA carboxylase / biotin carboxylase 1: PFL1_01422.
- Hexadecanoic acid => Palmitoyl-CoA. ATP + Hexadecanoic acid + CoA <=> AMP + Palmitoyl-CoA + Diphosphate (R01280, EC 6.2.1.3). Catalysed by long-chain-fatty-acid---CoA ligase: PFL1_05209, PFL1_01169.
- 3-Oxoacyl-[acyl-carrier protein] <=> (3R)-3-Hydroxyacyl-[acyl-carrier protein]. (3R)-3-Hydroxyacyl-[acyl-carrier protein] + NADP+ <=> 3-Oxoacyl-[acyl-carrier protein] + NADPH + H+ (R02767, EC 1.1.1.100). Catalysed by 3-oxoacyl-[acyl-carrier protein] reductase: PFL1_03688.
- 3-Oxostearoyl-[acp] <=> (3R)-3-Hydroxyoctadecanoyl-[acyl-carrier protein]. 3-Oxostearoyl-[acp] + NADPH + H+ <=> (3R)-3-Hydroxyoctadecanoyl-[acyl-carrier protein] + NADP+ (R07763, EC 1.1.1.100). Catalysed by 3-oxoacyl-[acyl-carrier protein] reductase: PFL1_03688.
- Long-chain fatty acid => Long-chain acyl-CoA. ATP + Long-chain fatty acid + CoA <=> AMP + Diphosphate + Long-chain acyl-CoA (R00390, EC 6.2.1.3). Catalysed by long-chain-fatty-acid---CoA ligase: PFL1_05209, PFL1_01169.
- Malonyl-CoA + Acetyl-CoA => Long-chain acyl-CoA. Acetyl-CoA + n Malonyl-CoA + 2n NADPH + 4n H+ <=> Long-chain acyl-CoA + n CoA + n CO2 + 2n NADP+ + n H2O (R05190, EC 2.3.1.86). Catalysed by fatty acid synthase subunit alpha, fungi type: fas2, PFL1_04986.

Other genes on the map:
- PFL1_03395: hypothetical protein [K03955]

Modules complete in this genome:
- beta-Oxidation, acyl-CoA synthesis (M00086)
- Fatty acid biosynthesis, elongation (M00083)
